MapMan bin: Protein modification > targeting peptide maturation > endomembrane system > gamma secretase complex > component APH1
Species: Physcomitrium patens
Database: MapMan bin assignment (PLAZA 5.0)
Identifier: 18.11.1.5.4
Parent bin: Protein modification > targeting peptide maturation > endomembrane system > gamma secretase complex

Genes assigned to this bin (2):
- LOC112287239 (gamma-secretase subunit APH1-like)
- LOC112291041 (gamma-secretase subunit APH1-like)
